Bacterial secretion system - Bradyrhizobium commune
KEGG pathway bcou03070
Organism: Bradyrhizobium commune (Prokaryotes > Bacteria > Alphaproteobacteria > Bradyrhizobium)
The steps and any description are KEGG's general ones. This genome's genes are matched to them by orthology.
Class: Environmental Information Processing > Membrane transport

Gram-negative bacteria secrete a wide range of proteins whose functions include biogenesis of organelles, such as pilli and flagella, nutrient acquisition, virulence, and efflux of drugs and other toxins. Six distinct secretion systems have been shown to mediate protein export through the inner and outer membranes of Gram-negative bacteria. These pathways are highly conserved throughout the Gram-negative bacterial species. In Gram-positive bacteria, secreted proteins are commonly translocated across the single membrane by the Sec pathway or the two-arginine (Tat) pathway.

## Genes
* IC761_24270: TolC family outer membrane protein [K12340]
* IC761_18465: TolC family outer membrane protein [K12340]
* IC761_15645: HlyD family type I secretion periplasmic adaptor subunit [K11003]
* IC761_15640: type I secretion system permease/ATPase [K11004]
* gspD (IC761_11555): type II secretion system secretin GspD [K02453]
* gspD (IC761_15185): type II secretion system secretin GspD [K02453]
* IC761_11565: type II secretion system F family protein [K02455]
* IC761_15195: type II secretion system F family protein [K02455]
* gspG (IC761_11570): type II secretion system major pseudopilin GspG [K02456]
* gspG (IC761_15200): type II secretion system major pseudopilin GspG [K02456]
* IC761_11575: prepilin-type N-terminal cleavage/methylation domain-containing protein [K02457]
* IC761_15205: prepilin-type N-terminal cleavage/methylation domain-containing protein [K02457]
* IC761_11580: type II secretion system protein [K02458]
* IC761_15210: prepilin-type N-terminal cleavage/methylation domain-containing protein [K02458]
* IC761_11585: general secretion pathway protein GspJ [K02459]
* IC761_15215: prepilin-type N-terminal cleavage/methylation domain-containing protein [K02459]
* IC761_11590: general secretion pathway protein GspK [K02460]
* IC761_15220: general secretion pathway protein GspK [K02460]
* IC761_11595: PilN domain-containing protein [K02461]
* IC761_15225: PilN domain-containing protein [K02461]
* IC761_11600: type II secretion system protein M [K02462]
* IC761_15230: type II secretion system protein M [K02462]
* tadA (IC761_11560): Flp pilus assembly complex ATPase component TadA [K02454; EC 7.4.2.8]
* tadA (IC761_15190): Flp pilus assembly complex ATPase component TadA [K02454; EC 7.4.2.8]
* IC761_13125: preprotein translocase subunit SecD [K03072]
* secD (IC761_17355): protein translocase subunit SecD [K03072]
* secF (IC761_17360): protein translocase subunit SecF [K03074]
* secE (IC761_14445): preprotein translocase subunit SecE [K03073]
* secG (IC761_17030): preprotein translocase subunit SecG [K03075]
* secY (IC761_14630): preprotein translocase subunit SecY [K03076]
* yajC (IC761_17350): preprotein translocase subunit YajC [K03210]
* yidC (IC761_04175): membrane protein insertase YidC [K03217]
* secA (IC761_02960): preprotein translocase subunit SecA [K03070; EC 7.4.2.8]
* ftsY (IC761_01805): signal recognition particle-docking protein FtsY [K03110]
* secB (IC761_00985): protein-export chaperone SecB [K03071]
* ffh (IC761_01765): signal recognition particle protein [K03106; EC 3.6.5.4]
* IC761_17295: twin-arginine translocase TatA/TatE family subunit [K03116]
* tatB (IC761_17300): twin-arginine translocase subunit TatB [K03117]
* tatC (IC761_17305): twin-arginine translocase subunit TatC [K03118]
* IC761_30870: conjugal transfer protein TraG [K03205; EC 7.4.2.8]
